Organism: Rattus norvegicus (translated from human by orthology)
Evidence: text mining, prediction, high-throughput screens or automatic expansion of pathway diagrams; not curated as such by hand

Text-mined or predicted regulation:
A6HC66 regulates transcription of [this gene product] [PAZAR, DoRothEA confidence D; PMID 21447827]
Transcription factors without a cited paper, each regulates transcription of [this gene product]: A0A8I5ZMQ8, E2f4, Esr1, Ets1, Foxa1, Gata3, Tfap2c [PAZAR, DoRothEA confidence D]; Esr2, Lyl1 [ReMap, DoRothEA confidence D]; Mitf [HOCOMOCO, PAZAR, DoRothEA confidence C]; Pax5 [ENCODE-proximal]

Target: Hps3
Identifier: A0A8I5ZU61